A KEGG organism pathway
Organism: Boleophthalmus pectinirostris (great blue-spotted mudskipper) (Eukaryotes > Animals > Fishes > other Teleostei)
Derived from the reference map by orthology, which does not show that the pathway is active here.

Genes
polr1a (110156347): DNA-directed RNA polymerase I subunit RPA1 [K02999; EC 2.7.7.6]
polr1h (110163465): DNA-directed RNA polymerase I subunit RPA12 [K03000]
polr1b (110168522): DNA-directed RNA polymerase I subunit RPA2 [K03002; EC 2.7.7.6]
polr1f (110167430): DNA-directed RNA polymerase I subunit RPA43 [K03004]
polr1e (110165420): DNA-directed RNA polymerase I subunit RPA49 [K03005]
polr2a (110159458): DNA-directed RNA polymerase II subunit RPB1 [K03006; EC 2.7.7.6]
polr2l (110173061): DNA-directed RNA polymerases I, II, and III subunit RPABC5 [K03007]
polr2k (110167498): DNA-directed RNA polymerases I, II, and III subunit RPABC4 [K03009]
polr2b (110153111): DNA-directed RNA polymerase II subunit RPB2 [K03010; EC 2.7.7.6]
polr2c (110169207): DNA-directed RNA polymerase II subunit RPB3 [K03011]
polr2d (110160794): DNA-directed RNA polymerase II subunit RPB4 [K03012]
polr2eb (110174071): DNA-directed RNA polymerases I, II, and III subunit RPABC1 [K03013]
polr2f (110162369): DNA-directed RNA polymerases I, II, and III subunit RPABC2 [K03014]
polr2g (110163795): DNA-directed RNA polymerase II subunit RPB7 [K03015]
polr2h (110160197): DNA-directed RNA polymerases I, II, and III subunit RPABC3 [K03016]
polr2i (110162032): DNA-directed RNA polymerase II subunit RPB9 [K03017]
polr3a (110167675): DNA-directed RNA polymerase III subunit RPC1 [K03018; EC 2.7.7.6]
polr3k (110166690): DNA-directed RNA polymerase III subunit RPC11 [K03019]
polr1d (110153953): DNA-directed RNA polymerases I and III subunit RPAC2 [K03020]
polr3b (110163805): DNA-directed RNA polymerase III subunit RPC2 [K03021; EC 2.7.7.6]
polr3h (110162400): DNA-directed RNA polymerase III subunit RPC8 [K03022]
polr3c (110163089): DNA-directed RNA polymerase III subunit RPC3 [K03023]
polr3g (110169953): DNA-directed RNA polymerase III subunit RPC7 [K03024]
polr3glb (110172350): DNA-directed RNA polymerase III subunit RPC7 [K03024]
polr3f (110173975): DNA-directed RNA polymerase III subunit RPC6 [K03025]
zgc:171971 (110154317): DNA-directed RNA polymerase III subunit RPC4 [K03026]
polr3d (110169914): DNA-directed RNA polymerase III subunit RPC4 [K03026]
polr1c (110157134): DNA-directed RNA polymerases I and III subunit RPAC1 [K03027]
polr3e (110163241): DNA-directed RNA polymerase III subunit RPC5 [K14721]
polr2m (110175318): DNA-directed RNA polymerase II subunit GRINL1A [K21987]
crcp (110155930): DNA-directed RNA polymerase III subunit RPC9 [K25304]
polr1g (110172708): DNA-directed RNA polymerase I subunit RPA34 [K25436]

Name of this pathway: RNA polymerase - Boleophthalmus pectinirostris (great blue-spotted mudskipper)
KEGG pathway bpec03020
Class: Genetic Information Processing > Transcription
